Organism: Sorghum bicolor
Source: MapMan bin assignment (PLAZA 5.0)

Genes assigned to this bin (1):
- LOC8064290 (molybdopterin synthase sulfur carrier subunit)

MapMan bin: Coenzyme metabolism > molybdenum cofactor biosynthesis > molybdopterin biosynthesis > molybdopterin synthase complex > sulfur carrier component CNX7
Identifier: 7.1.2.2.2
Parent bin: Coenzyme metabolism > molybdenum cofactor biosynthesis > molybdopterin biosynthesis > molybdopterin synthase complex
